Lipid metabolism > fatty acid biosynthesis > plastidial fatty acid synthase (ptFAS) system > ketoacyl-ACP synthase (ptKAS) activities > ketoacyl-ACP synthase II
Erigeron canadensis, MapMan bin assignment (PLAZA 5.0)

Identifier: 5.1.4.2.2
Parent bin: Lipid metabolism > fatty acid biosynthesis > plastidial fatty acid synthase (ptFAS) system > ketoacyl-ACP synthase (ptKAS) activities

Genes assigned to this bin (2):
- ECA240G2788
- ECA232G2125
